Protein homeostasis > ubiquitin-proteasome system > ubiquitin-fold protein deconjugation > ubiquitin deconjugation > UBP deubiquitinase activities > deubiquitinase (UBP15-21)
Zoysia japonica ssp. nagirizaki, MapMan bin assignment (PLAZA 5.0)

Identifier: 19.2.3.1.1.6
Parent bin: Protein homeostasis > ubiquitin-proteasome system > ubiquitin-fold protein deconjugation > ubiquitin deconjugation > UBP deubiquitinase activities

Genes assigned to this bin (1):
- Zjn_sc00008.1.g03680.1.sm.mkhc
